DUMP biosynthesis in Iodobacter ciconiae

Class: Pyrimidine metabolism. Proteins placed by automatic annotation (unreviewed entries).

Sub-pathway: dUMP from dCTP (dUTP route)
Step 1 of 2: dCTP deaminase (EC 3.5.4.13). Genes: dcd (EJO50_07150, A0A3S8ZS19)
  dCTP + H2O + H(+) = dUTP + NH4(+) [RHEA:22680]
